Alanine, aspartate and glutamate metabolism - Kordia antarctica
KEGG pathway kan00250
Organism: Kordia antarctica (Prokaryotes > Bacteria > Bacteroidota > Kordia)
The steps and any description are KEGG's general ones. This genome's genes are matched to them by orthology.
Class: Metabolism > Amino acid metabolism

GABA (gamma-Aminobutyrate) shunt (module M00027, partly present)
1) L-Glutamate => 4-Aminobutanoate. Reaction R00261. No gene is listed for this step.
2) 4-Aminobutanoate <=> Succinate semialdehyde. 4-Aminobutanoate + 2-Oxoglutarate <=> Succinate semialdehyde + L-Glutamate (R01648, EC 2.6.1.19). Catalysed by 4-aminobutyrate aminotransferase / (S)-3-amino-2-methylpropionate transaminase / 5-aminovalerate transaminase: davT (IMCC3317_38270).
3) Succinate semialdehyde => Succinate. Succinate semialdehyde + NAD+ + H2O <=> Succinate + NADH + H+ (R00713, EC 1.2.1.16). Catalysed by succinate-semialdehyde dehydrogenase / glutarate-semialdehyde dehydrogenase: gabD1 (IMCC3317_02160), sad (IMCC3317_38330), davD (IMCC3317_46230). Alternatively: Succinate semialdehyde + NADP+ + H2O <=> Succinate + NADPH + H+ (R00714, EC 1.2.1.16, 1.2.1.79). Catalysed by succinate-semialdehyde dehydrogenase / glutarate-semialdehyde dehydrogenase: gabD1, sad, davD.

Further reactions
L-Glutamate <=> Ammonia + 2-Oxoglutarate. L-Glutamate + NAD+ + H2O <=> 2-Oxoglutarate + Ammonia + NADH + H+ (R00243, EC 1.4.1.2). Catalysed by glutamate dehydrogenase: gdhA_3 (IMCC3317_47100).
L-Glutamate <=> Ammonia + 2-Oxoglutarate. L-Glutamate + NADP+ + H2O <=> 2-Oxoglutarate + Ammonia + NADPH + H+ (R00248, EC 1.4.1.13, 1.4.1.4). Catalysed by glutamate dehydrogenase (NADP+): gdhA_2 (IMCC3317_31180); glutamate synthase (NADPH) large chain: gltB_1 (IMCC3317_31000); glutamate synthase (NADPH) small chain: gltB_2 (IMCC3317_31010).
L-Glutamine + 2-Oxoglutarate => L-Glutamate. 2 L-Glutamate + NADP+ <=> L-Glutamine + 2-Oxoglutarate + NADPH + H+ (R00114, EC 1.4.1.13). Catalysed by glutamate synthase (NADPH) large chain: gltB_1; glutamate synthase (NADPH) small chain: gltB_2.
L-Glutamate => L-Glutamine. ATP + L-Glutamate + Ammonia <=> ADP + Orthophosphate + L-Glutamine (R00253, EC 6.3.1.2). Catalysed by glutamine synthetase: glnA (IMCC3317_16180), glnII (IMCC3317_16190).
L-Glutamine => Ammonia + L-Glutamate. L-Glutamine + H2O <=> L-Glutamate + Ammonia (R00256, EC 6.3.5.5). Catalysed by carbamoyl-phosphate synthase large subunit: carB (IMCC3317_11740); carbamoyl-phosphate synthase small subunit: carA (IMCC3317_18530).
L-Glutamine => Carbamoyl phosphate. 2 ATP + L-Glutamine + HCO3- + H2O <=> 2 ADP + Orthophosphate + L-Glutamate + Carbamoyl phosphate (R00575, EC 6.3.5.5). Catalysed by carbamoyl-phosphate synthase large subunit: carB; carbamoyl-phosphate synthase small subunit: carA.
2-Oxoglutaramate => 2-Oxoglutarate. 2-Oxoglutaramate + H2O <=> 2-Oxoglutarate + Ammonia (R00269, EC 3.5.1.3). Catalysed by omega-amidase: IMCC3317_33790.
L-Glutamine => D-Glucosamine 6-phosphate. L-Glutamine + D-Fructose 6-phosphate <=> L-Glutamate + D-Glucosamine 6-phosphate (R00768, EC 2.6.1.16). Catalysed by glutamine---fructose-6-phosphate transaminase (isomerizing): glmS (IMCC3317_32760).
L-Glutamine => 5-Phosphoribosylamine. 5-Phosphoribosylamine + Diphosphate + L-Glutamate <=> L-Glutamine + 5-Phospho-alpha-D-ribose 1-diphosphate + H2O (R01072, EC 2.4.2.14). Catalysed by amidophosphoribosyltransferase: purF (IMCC3317_30040).
(S)-1-Pyrroline-5-carboxylate <=> L-Glutamate. (S)-1-Pyrroline-5-carboxylate + NAD+ + 2 H2O <=> L-Glutamate + NADH + H+ (R00707, EC 1.2.1.88). Catalysed by 1-pyrroline-5-carboxylate dehydrogenase: putC (IMCC3317_39100).
(S)-1-Pyrroline-5-carboxylate <=> L-Glutamate. (S)-1-Pyrroline-5-carboxylate + NADP+ + 2 H2O <=> L-Glutamate + NADPH + H+ (R00708, EC 1.2.1.88). Catalysed by 1-pyrroline-5-carboxylate dehydrogenase: putC.
Pyruvate => L-Alanine. L-Alanine + NAD+ + H2O <=> Pyruvate + Ammonia + NADH + H+ (R00396, EC 1.4.1.1). Catalysed by alanine dehydrogenase: ald2 (IMCC3317_03680).
2-Oxosuccinamate => Oxaloacetate. 2-Oxosuccinamate + H2O <=> Oxaloacetate + Ammonia (R00348, EC 3.5.1.3). Catalysed by omega-amidase: IMCC3317_33790.
L-Aspartate <=> Oxaloacetate. L-Aspartate + 2-Oxoglutarate <=> Oxaloacetate + L-Glutamate (R00355, EC 2.6.1.1). Catalysed by aspartate aminotransferase: IMCC3317_39010, aspC (IMCC3317_40080).
L-Asparagine => L-Aspartate. L-Asparagine + H2O <=> L-Aspartate + Ammonia (R00485, EC 3.5.1.1). Catalysed by L-asparaginase: ansA (IMCC3317_34720); L-asparaginase / beta-aspartyl-peptidase: iaaA_1 (IMCC3317_30400), iaaA_2 (IMCC3317_35280).
L-Aspartate <=> D-Aspartate (R00491, EC 5.1.1.13). Catalysed by aspartate racemase: IMCC3317_07970, IMCC3317_42750.
L-Aspartate <=> L-Asparagine. ATP + L-Aspartate + L-Glutamine + H2O <=> AMP + Diphosphate + L-Asparagine + L-Glutamate (R00578, EC 6.3.5.4). Catalysed by asparagine synthase (glutamine-hydrolysing): asnB_1 (IMCC3317_16990), asnB_2 (IMCC3317_28400).
L-Aspartate => N6-(1,2-Dicarboxyethyl)-AMP. GTP + IMP + L-Aspartate <=> GDP + Orthophosphate + N6-(1,2-Dicarboxyethyl)-AMP (R01135, EC 6.3.4.4). Catalysed by adenylosuccinate synthase: purA (IMCC3317_44090).
N6-(1,2-Dicarboxyethyl)-AMP => Fumarate. N6-(1,2-Dicarboxyethyl)-AMP <=> Fumarate + AMP (R01083, EC 4.3.2.2). Catalysed by adenylosuccinate lyase: purB (IMCC3317_00740).
L-Aspartate => N-Carbamoyl-L-aspartate. Carbamoyl phosphate + L-Aspartate <=> Orthophosphate + N-Carbamoyl-L-aspartate (R01397, EC 2.1.3.2). Catalysed by aspartate carbamoyltransferase catalytic subunit: pyrB (IMCC3317_13630).
L-Aspartate => N-(L-Arginino)succinate. ATP + L-Citrulline + L-Aspartate <=> AMP + Diphosphate + N-(L-Arginino)succinate (R01954, EC 6.3.4.5). Catalysed by argininosuccinate synthase: argG (IMCC3317_38410).
N-(L-Arginino)succinate => Fumarate. N-(L-Arginino)succinate <=> Fumarate + L-Arginine (R01086, EC 4.3.2.1). Catalysed by argininosuccinate lyase: argH_1 (IMCC3317_07850), argH_2 (IMCC3317_38350).
